MapMan bin: Protein homeostasis > proteolysis > protease inhibitor activities > Serpin protease inhibitor
Species: Arabidopsis thaliana
Database: MapMan bin assignment (PLAZA 5.0)
Identifier: 19.4.6.1
Parent bin: Protein homeostasis > proteolysis > protease inhibitor activities

Genes assigned to this bin (14):
- AT1G51330 (Serine protease inhibitor (SERPIN) family protein)
- AT1G62160 (Serine protease inhibitor (SERPIN) family protein)
- AT1G62170 (Serine protease inhibitor (SERPIN) family protein)
- AT1G63280 (Serine protease inhibitor (SERPIN) family protein)
- AT1G64010 (Serine protease inhibitor (SERPIN) family protein)
- AT1G64020 (Serine protease inhibitor (SERPIN) family protein)
- AT2G26390 (Serine protease inhibitor (SERPIN) family protein)
- AT2G35555 (serpin)
- AT2G35580 (Serine protease inhibitor (SERPIN) family protein)
- AT3G45220 (Serine protease inhibitor (SERPIN) family protein)
- CCP3 (Serine protease inhibitor (SERPIN) family protein)
- SERPIN1 (Serine protease inhibitor (SERPIN) family protein)
- SRP2 (serpin 2)
- SRP3 (serpin 3)
